# Base excision repair - Thermoleophilum album
KEGG pathway talu03410
Organism: Thermoleophilum album (Prokaryotes > Bacteria > Actinomycetota > Thermoleophilum)
Derived from the reference map by orthology, which does not show that the pathway is active here.
Class: Genetic Information Processing > Replication and repair

Base excision repair (BER) is the predominant DNA damage repair pathway for the processing of small base lesions, derived from oxidation and alkylation damages. BER is normally defined as DNA repair initiated by lesion-specific DNA glycosylases and completed by either of the two sub-pathways: short-patch BER where only one nucleotide is replaced and long-patch BER where 2-13 nucleotides are replaced. Each sub-pathway of BER relies on the formation of protein complexes that assemble at the site of the DNA lesion and facilitate repair in a coordinated fashion. This process of complex formation appears to provide an increase in specificity and efficiency to the BER pathway, thereby facilitating the maintenance of genome integrity by preventing the accumulation of highly toxic repair intermediates.

## Genes
* JDY09_00505: endonuclease III [K10773; EC 3.2.2.-, 4.2.99.18]
* JDY09_04515: DNA-3-methyladenine glycosylase [K03652; EC 3.2.2.21]
* mutM (JDY09_05545): bifunctional DNA-formamidopyrimidine glycosylase/DNA-(apurinic or apyrimidinic site) lyase [K10563; EC 3.2.2.23, 4.2.99.18]
* JDY09_09335: Fpg/Nei family DNA glycosylase [K05522; EC 3.2.2.-, 4.2.99.18]
* JDY09_08110: hypothetical protein [K13529; EC 3.2.2.21]
* JDY09_05925: uracil-DNA glycosylase [K21929; EC 3.2.2.27]
* JDY09_04280: deoxyribonuclease IV [K01151; EC 3.1.21.2]
* polA (JDY09_06000): DNA polymerase I [K02335; EC 2.7.7.7]
* recJ (JDY09_05410): single-stranded-DNA-specific exonuclease RecJ [K07462; EC 3.1.-.-]
* ligA (JDY09_08565): NAD-dependent DNA ligase LigA [K01972; EC 6.5.1.2]
